Tetrahydrofolate interconversion in Gordonia araii NBRC 100433

Class: One-carbon metabolism. Proteins placed by automatic annotation (unreviewed entries).

Member: glycine hydroxymethyltransferase (EC 2.1.2.1). Genes: glyA (GOARA_021_01140, G7GZ52), glyA (GOARA_076_00370, G7H6Q2)
  (6R)-5,10-methylene-5,6,7,8-tetrahydrofolate + glycine + H2O = (6S)-5,6,7,8-tetrahydrofolate + L-serine [RHEA:15481]
Member: methenyltetrahydrofolate cyclohydrolase (EC 3.5.4.9); methylenetetrahydrofolate dehydrogenase (NADP(+)) (EC 1.5.1.5). Genes: folD (GOARA_028_00380, G7GZV2)
  (6R)-5,10-methenyltetrahydrofolate + H2O = (6R)-10-formyltetrahydrofolate + H(+) [RHEA:23700]
  (6R)-5,10-methylene-5,6,7,8-tetrahydrofolate + NADP(+) = (6R)-5,10-methenyltetrahydrofolate + NADPH [RHEA:22812]
Other members. Genes: GOARA_047_00230 (G7H1R3)
